One subsystem of BIOMASS (hanpo-GEM), a genome-scale metabolic model of Ogataea polymorpha: 115 reactions and 24 genes.

1. acyl-CoA:sterol acyltransferase (oleoyl-CoA:episterol), ER membrane, EC 2.3.1.26
   oleoyl-CoA + episterol <-> CoA + episteryl oleate  (endoplasmic reticulum membrane)
   Genes: Hanpo2_74573
   Note: Included by getModelFromHomology

2. acyl-CoA:sterol acyltransferase (oleoyl-CoA:ergosterol), ER membrane, EC 2.3.1.26
   oleoyl-CoA + ergosterol <-> CoA + ergosteryl oleate  (endoplasmic reticulum membrane)
   Genes: Hanpo2_74573 or Hanpo2_74573
   Note: Included by getModelFromHomology

3. acyl-CoA:sterol acyltransferase (oleoyl-CoA:fecosterol), ER membrane, EC 2.3.1.26
   oleoyl-CoA + fecosterol <-> CoA + fecosteryl oleate  (endoplasmic reticulum membrane)
   Genes: Hanpo2_74573
   Note: Included by getModelFromHomology

4. acyl-CoA:sterol acyltransferase (oleoyl-CoA:lanosterol), ER membrane, EC 2.3.1.26
   oleoyl-CoA + lanosterol <-> CoA + lanosteryl oleate  (endoplasmic reticulum membrane)
   Genes: Hanpo2_74573
   Note: Included by getModelFromHomology

5. acyl-CoA:sterol acyltransferase (oleoyl-CoA:zymosterol), ER membrane, EC 2.3.1.26
   oleoyl-CoA + zymosterol <-> CoA + zymosteryl oleate  (endoplasmic reticulum membrane)
   Genes: Hanpo2_74573
   Note: Included by getModelFromHomology

6. acyl-CoA:sterol acyltransferase (palmitoleoyl-CoA:episterol), ER membrane, EC 2.3.1.26
   palmitoleoyl-CoA(4-) + episterol <-> CoA + episteryl palmitoleate  (endoplasmic reticulum membrane)
   Genes: Hanpo2_74573
   Note: Included by getModelFromHomology

7. acyl-CoA:sterol acyltransferase (palmitoleoyl-CoA:ergosterol), ER membrane, EC 2.3.1.26
   palmitoleoyl-CoA(4-) + ergosterol <-> CoA + ergosteryl palmitoleate  (endoplasmic reticulum membrane)
   Genes: Hanpo2_74573 or Hanpo2_74573
   Note: Included by getModelFromHomology

8. acyl-CoA:sterol acyltransferase (palmitoleoyl-CoA:fecosterol), ER membrane, EC 2.3.1.26
   palmitoleoyl-CoA(4-) + fecosterol <-> CoA + fecosteryl palmitoleate  (endoplasmic reticulum membrane)
   Genes: Hanpo2_74573
   Note: Included by getModelFromHomology

9. acyl-CoA:sterol acyltransferase (palmitoleoyl-CoA:lanosterol), ER membrane, EC 2.3.1.26
   palmitoleoyl-CoA(4-) + lanosterol <-> CoA + lanosteryl palmitoleate  (endoplasmic reticulum membrane)
   Genes: Hanpo2_74573
   Note: Included by getModelFromHomology

10. acyl-CoA:sterol acyltransferase (palmitoleoyl-CoA:zymosterol), ER membrane, EC 2.3.1.26
   palmitoleoyl-CoA(4-) + zymosterol <-> CoA + zymosteryl palmitoleate  (endoplasmic reticulum membrane)
   Genes: Hanpo2_74573
   Note: Included by getModelFromHomology

11. C-s24 sterol reductase, EC 1.3.1.71
   ergosta-5,7,22,24(28)-tetraen-3beta-ol + H+ + NADPH -> ergosterol + NADP(+)  (endoplasmic reticulum)
   Genes: Hanpo2_16153
   Note: Included by getModelFromHomology

12. lanosterol synthase, EC 5.4.99.7
   (S)-2,3-epoxysqualene -> lanosterol  (cytoplasm)
   Genes: Hanpo2_16559
   Note: Included by getModelFromHomology

13. cytochrome P450 lanosterol 14-alpha-demethylase (NADP), EC 1.14.13.70, 1.6.2.4
   2 H+ + lanosterol + 3 NADPH + 3 oxygen -> 4,4-dimethyl-5alpha-cholesta-8,14,24-trien-3beta-ol + formate + 4 H2O + 3 NADP(+)  (cytoplasm)
   Genes: Hanpo2_16318 and Hanpo2_16447
   Note: Included by getModelFromHomology

14. C-14 sterol reductase, EC 1.3.1.70
   4,4-dimethyl-5alpha-cholesta-8,14,24-trien-3beta-ol + H+ + NADPH -> 14-demethyllanosterol + NADP(+)  (cytoplasm)
   Genes: Hanpo2_24996
   Note: Included by getModelFromHomology

15. C-4 sterol methyl oxidase (4,4-dimethylzymosterol), EC 1.14.13.72
   14-demethyllanosterol + 3 H+ + 3 NADPH + 3 oxygen -> 4beta-methylzymosterol-4alpha-carboxylic acid + 4 H2O + 3 NADP(+)  (cytoplasm)
   Genes: Hanpo2_15427 or Hanpo2_76299
   Note: Included by getModelFromHomology

16. C-3 sterol dehydrogenase (4-methylzymosterol), EC 1.1.1.170
   4beta-methylzymosterol-4alpha-carboxylic acid + NAD -> 3-dehydro-4-methylzymosterol + CO2 + H+ + NADH  (cytoplasm)
   Genes: Hanpo2_95311
   Note: Included by getModelFromHomology

17. C-3 sterol keto reductase (4-methylzymosterol), EC 1.1.1.270
   3-dehydro-4-methylzymosterol + H+ + NADPH -> 4alpha-methylzymosterol + NADP(+)  (cytoplasm)
   Genes: Hanpo2_94362
   Note: Included by getModelFromHomology

18. C-4 methyl sterol oxidase, EC 1.14.13.72
   4alpha-methylzymosterol + H+ + NADPH + oxygen -> H2O + NADP(+) + zymosterol intermediate 1a  (cytoplasm)
   Genes: Hanpo2_15427 or Hanpo2_76299
   Note: Included by getModelFromHomology

19. C-3 sterol dehydrogenase, EC 1.1.1.170
   NADP(+) + zymosterol intermediate 1c -> CO2 + H+ + NADPH + zymosterol intermediate 2  (cytoplasm)
   Genes: Hanpo2_95311
   Note: Included by getModelFromHomology

20. C-3 sterol keto reductase (zymosterol), EC 1.1.1.270
   H+ + NADPH + zymosterol intermediate 2 -> NADP(+) + zymosterol  (cytoplasm)
   Genes: Hanpo2_94362
   Note: Included by getModelFromHomology

21. S-adenosyl-methionine delta-24-sterol-c-methyltransferase, EC 2.1.1.41
   S-adenosyl-L-methionine + zymosterol -> fecosterol + H+ + S-adenosyl-L-homocysteine  (cytoplasm)
   Genes: Hanpo2_98634
   Note: Included by getModelFromHomology

22. C-8 sterol isomerase, EC 5.-.-.-
   fecosterol -> episterol  (cytoplasm)
   Genes: Hanpo2_11793
   Note: Included by getModelFromHomology

23. C-5 sterol desaturase, EC 1.14.19.20
   episterol + H+ + NADPH + oxygen -> ergosta-5,7,24(28)-trien-3beta-ol + 2 H2O + NADP(+)  (cytoplasm)
   Genes: Hanpo2_76469
   Note: Included by getModelFromHomology

24. C-22 sterol desaturase (NADP), EC 1.14.19.41
   ergosta-5,7,24(28)-trien-3beta-ol + H+ + NADPH + oxygen -> ergosta-5,7,22,24(28)-tetraen-3beta-ol + 2 H2O + NADP(+)  (cytoplasm)
   Genes: Hanpo2_98776
   Note: Included by getModelFromHomology

25. C-4 methyl sterol oxidase, EC 1.14.13.72
   H+ + NADPH + oxygen + zymosterol intermediate 1a -> 2 H2O + NADP(+) + zymosterol intermediate 1b  (cytoplasm)
   Genes: Hanpo2_15427 or Hanpo2_76299
   Note: Included by getModelFromHomology

26. C-4 methyl sterol oxidase, EC 1.14.13.72
   H+ + NADPH + oxygen + zymosterol intermediate 1b -> H2O + NADP(+) + zymosterol intermediate 1c  (cytoplasm)
   Genes: Hanpo2_15427 or Hanpo2_76299
   Note: Included by getModelFromHomology

27. squalene epoxidase (NAD), EC 1.14.14.17
   H+ + NADH + oxygen + squalene -> (S)-2,3-epoxysqualene + H2O + NAD  (endoplasmic reticulum)
   Genes: Hanpo2_17351
   Note: Included by getModelFromHomology

28. squalene epoxidase (NADP), EC 1.14.14.17
   H+ + NADPH + oxygen + squalene -> (S)-2,3-epoxysqualene + H2O + NADP(+)  (endoplasmic reticulum)
   Genes: Hanpo2_17351
   Note: Included by getModelFromHomology

29. squalene synthase, EC 2.5.1.21
   2 farnesyl diphosphate + H+ + NADPH -> 2 diphosphate + NADP(+) + squalene  (cytoplasm)
   Genes: Hanpo2_17472
   Note: Included by getModelFromHomology

30. 1-acyl-sn-glycerol-3-phosphate acyltransferase (1-16:0, 2-18:1), lipid particle, EC 2.3.1.51, 3.1.1.3
   oleoyl-CoA + 1-acyl-sn-glycerol 3-phosphate (16:0) -> CoA + phosphatidate (1-16:0, 2-18:1)  (lipid particle)
   Genes: Hanpo2_15775 or Hanpo2_16477 or Hanpo2_16477
   Note: Included by getModelFromHomology

31. 1-acyl-sn-glycerol-3-phosphate acyltransferase (1-16:1, 2-18:1), lipid particle, EC 2.3.1.51, 3.1.1.3
   oleoyl-CoA + 1-acyl-sn-glycerol 3-phosphate (16:1) -> CoA + phosphatidate (1-16:1, 2-18:1)  (lipid particle)
   Genes: Hanpo2_15775 or Hanpo2_16477 or Hanpo2_16477
   Note: Included by getModelFromHomology

32. 1-acyl-sn-glycerol-3-phosphate acyltransferase (1-18:0, 2-18:1), lipid particle, EC 2.3.1.51, 3.1.1.3
   oleoyl-CoA + 1-acyl-sn-glycerol 3-phosphate (18:0) -> CoA + phosphatidate (1-18:0, 2-18:1)  (lipid particle)
   Genes: Hanpo2_15775 or Hanpo2_16477 or Hanpo2_16477
   Note: Included by getModelFromHomology

33. 1-acyl-sn-glycerol-3-phosphate acyltransferase (1-18:1, 2-18:1), lipid particle, EC 2.3.1.51, 3.1.1.3
   oleoyl-CoA + 1-acyl-sn-glycerol 3-phosphate (18:1) -> CoA + phosphatidate (1-18:1, 2-18:1)  (lipid particle)
   Genes: Hanpo2_15775 or Hanpo2_16477 or Hanpo2_16477
   Note: Included by getModelFromHomology

34. diacylglycerol acyltransferase (1-16:0, 2-16:1, 3-16:0), ER membrane, EC 2.3.1.20, 2.3.1.22, 2.3.1.26
   palmitoyl-CoA + diglyceride (1-16:0, 2-16:1) -> CoA + triglyceride (1-16:0, 2-16:1, 3-16:0)  (endoplasmic reticulum membrane)
   Genes: Hanpo2_74573 or Hanpo2_74573 or Hanpo2_16612
   Note: Included by getModelFromHomology

35. diacylglycerol acyltransferase (1-16:0, 2-18:1, 3-16:0), ER membrane, EC 2.3.1.20, 2.3.1.22, 2.3.1.26
   palmitoyl-CoA + diglyceride (1-16:0, 2-18:1) -> CoA + triglyceride (1-16:0, 2-18:1, 3-16:0)  (endoplasmic reticulum membrane)
   Genes: Hanpo2_74573 or Hanpo2_74573 or Hanpo2_16612
   Note: Included by getModelFromHomology

36. diacylglycerol acyltransferase (1-16:1, 2-16:1, 3-16:0), ER membrane, EC 2.3.1.20, 2.3.1.22, 2.3.1.26
   palmitoyl-CoA + diglyceride (1-16:1, 2-16:1) -> CoA + triglyceride (1-16:1, 2-16:1, 3-16:0)  (endoplasmic reticulum membrane)
   Genes: Hanpo2_74573 or Hanpo2_74573 or Hanpo2_16612
   Note: Included by getModelFromHomology

37. diacylglycerol acyltransferase (1-16:1, 2-18:1, 3-16:0), ER membrane, EC 2.3.1.20, 2.3.1.22, 2.3.1.26
   palmitoyl-CoA + diglyceride (1-16:1, 2-18:1) -> CoA + triglyceride (1-16:1, 2-18:1, 3-16:0)  (endoplasmic reticulum membrane)
   Genes: Hanpo2_74573 or Hanpo2_74573 or Hanpo2_16612
   Note: Included by getModelFromHomology

38. diacylglycerol acyltransferase (1-18:0, 2-16:1, 3-16:0), ER membrane, EC 2.3.1.20, 2.3.1.22, 2.3.1.26
   palmitoyl-CoA + diglyceride (1-18:0, 2-16:1) -> CoA + triglyceride (1-18:0, 2-16:1, 3-16:0)  (endoplasmic reticulum membrane)
   Genes: Hanpo2_74573 or Hanpo2_74573 or Hanpo2_16612
   Note: Included by getModelFromHomology

39. diacylglycerol acyltransferase (1-18:0, 2-18:1, 3-16:0), ER membrane, EC 2.3.1.20, 2.3.1.22, 2.3.1.26
   palmitoyl-CoA + diglyceride (1-18:0, 2-18:1) -> CoA + triglyceride (1-18:0, 2-18:1, 3-16:0)  (endoplasmic reticulum membrane)
   Genes: Hanpo2_74573 or Hanpo2_74573 or Hanpo2_16612
   Note: Included by getModelFromHomology

40. diacylglycerol acyltransferase (1-18:1, 2-16:1, 3-16:0), ER membrane, EC 2.3.1.20, 2.3.1.22, 2.3.1.26
   palmitoyl-CoA + diglyceride (1-18:1, 2-16:1) -> CoA + triglyceride (1-18:1, 2-16:1, 3-16:0)  (endoplasmic reticulum membrane)
   Genes: Hanpo2_74573 or Hanpo2_74573 or Hanpo2_16612
   Note: Included by getModelFromHomology

41. diacylglycerol acyltransferase (1-18:1, 2-18:1, 3-16:0), ER membrane, EC 2.3.1.20, 2.3.1.22, 2.3.1.26
   palmitoyl-CoA + diglyceride (1-18:1, 2-18:1) -> CoA + triglyceride (1-18:1, 2-18:1, 3-16:0)  (endoplasmic reticulum membrane)
   Genes: Hanpo2_74573 or Hanpo2_74573 or Hanpo2_16612
   Note: Included by getModelFromHomology

42. diacylglycerol acyltransferase (1-16:0, 2-16:1, 3-16:1), ER membrane, EC 2.3.1.20, 2.3.1.22, 2.3.1.26
   palmitoleoyl-CoA(4-) + diglyceride (1-16:0, 2-16:1) -> CoA + triglyceride (1-16:0, 2-16:1, 3-16:1)  (endoplasmic reticulum membrane)
   Genes: Hanpo2_74573 or Hanpo2_74573 or Hanpo2_16612
   Note: Included by getModelFromHomology

43. diacylglycerol acyltransferase (1-16:0, 2-18:1, 3-16:1), ER membrane, EC 2.3.1.20, 2.3.1.22, 2.3.1.26
   palmitoleoyl-CoA(4-) + diglyceride (1-16:0, 2-18:1) -> CoA + triglyceride (1-16:0, 2-18:1, 3-16:1)  (endoplasmic reticulum membrane)
   Genes: Hanpo2_74573 or Hanpo2_74573 or Hanpo2_16612
   Note: Included by getModelFromHomology

44. diacylglycerol acyltransferase (1-16:1, 2-16:1, 3-16:1), ER membrane, EC 2.3.1.20, 2.3.1.22, 2.3.1.26
   palmitoleoyl-CoA(4-) + diglyceride (1-16:1, 2-16:1) -> CoA + triglyceride (1-16:1, 2-16:1, 3-16:1)  (endoplasmic reticulum membrane)
   Genes: Hanpo2_74573 or Hanpo2_74573 or Hanpo2_16612
   Note: Included by getModelFromHomology

45. diacylglycerol acyltransferase (1-16:1, 2-18:1, 3-16:1), ER membrane, EC 2.3.1.20, 2.3.1.22, 2.3.1.26
   palmitoleoyl-CoA(4-) + diglyceride (1-16:1, 2-18:1) -> CoA + triglyceride (1-16:1, 2-18:1, 3-16:1)  (endoplasmic reticulum membrane)
   Genes: Hanpo2_74573 or Hanpo2_74573 or Hanpo2_16612
   Note: Included by getModelFromHomology

46. diacylglycerol acyltransferase (1-18:0, 2-16:1, 3-16:1), ER membrane, EC 2.3.1.20, 2.3.1.22, 2.3.1.26
   palmitoleoyl-CoA(4-) + diglyceride (1-18:0, 2-16:1) -> CoA + triglyceride (1-18:0, 2-16:1, 3-16:1)  (endoplasmic reticulum membrane)
   Genes: Hanpo2_74573 or Hanpo2_74573 or Hanpo2_16612
   Note: Included by getModelFromHomology

47. diacylglycerol acyltransferase (1-18:0, 2-18:1, 3-16:1), ER membrane, EC 2.3.1.20, 2.3.1.22, 2.3.1.26
   palmitoleoyl-CoA(4-) + diglyceride (1-18:0, 2-18:1) -> CoA + triglyceride (1-18:0, 2-18:1, 3-16:1)  (endoplasmic reticulum membrane)
   Genes: Hanpo2_74573 or Hanpo2_74573 or Hanpo2_16612
   Note: Included by getModelFromHomology

48. diacylglycerol acyltransferase (1-18:1, 2-16:1, 3-16:1), ER membrane, EC 2.3.1.20, 2.3.1.22, 2.3.1.26
   palmitoleoyl-CoA(4-) + diglyceride (1-18:1, 2-16:1) -> CoA + triglyceride (1-18:1, 2-16:1, 3-16:1)  (endoplasmic reticulum membrane)
   Genes: Hanpo2_74573 or Hanpo2_74573 or Hanpo2_16612
   Note: Included by getModelFromHomology

49. diacylglycerol acyltransferase (1-18:1, 2-18:1, 3-16:1), ER membrane, EC 2.3.1.20, 2.3.1.22, 2.3.1.26
   palmitoleoyl-CoA(4-) + diglyceride (1-18:1, 2-18:1) -> CoA + triglyceride (1-18:1, 2-18:1, 3-16:1)  (endoplasmic reticulum membrane)
   Genes: Hanpo2_74573 or Hanpo2_74573 or Hanpo2_16612
   Note: Included by getModelFromHomology

50. diacylglycerol acyltransferase (1-16:0, 2-16:1, 3-18:0), ER membrane, EC 2.3.1.20, 2.3.1.22, 2.3.1.26
   stearoyl-CoA + diglyceride (1-16:0, 2-16:1) -> CoA + triglyceride (1-16:0, 2-16:1, 3-18:0)  (endoplasmic reticulum membrane)
   Genes: Hanpo2_74573 or Hanpo2_74573 or Hanpo2_16612
   Note: Included by getModelFromHomology

51. diacylglycerol acyltransferase (1-16:0, 2-18:1, 3-18:0), ER membrane, EC 2.3.1.20, 2.3.1.22, 2.3.1.26
   stearoyl-CoA + diglyceride (1-16:0, 2-18:1) -> CoA + triglyceride (1-16:0, 2-18:1, 3-18:0)  (endoplasmic reticulum membrane)
   Genes: Hanpo2_74573 or Hanpo2_74573 or Hanpo2_16612
   Note: Included by getModelFromHomology

52. diacylglycerol acyltransferase (1-16:1, 2-16:1, 3-18:0), ER membrane, EC 2.3.1.20, 2.3.1.22, 2.3.1.26
   stearoyl-CoA + diglyceride (1-16:1, 2-16:1) -> CoA + triglyceride (1-16:1, 2-16:1, 3-18:0)  (endoplasmic reticulum membrane)
   Genes: Hanpo2_74573 or Hanpo2_74573 or Hanpo2_16612
   Note: Included by getModelFromHomology

53. diacylglycerol acyltransferase (1-16:1, 2-18:1, 3-18:0), ER membrane, EC 2.3.1.20, 2.3.1.22, 2.3.1.26
   stearoyl-CoA + diglyceride (1-16:1, 2-18:1) -> CoA + triglyceride (1-16:1, 2-18:1, 3-18:0)  (endoplasmic reticulum membrane)
   Genes: Hanpo2_74573 or Hanpo2_74573 or Hanpo2_16612
   Note: Included by getModelFromHomology

54. diacylglycerol acyltransferase (1-18:0, 2-16:1, 3-18:0), ER membrane, EC 2.3.1.20, 2.3.1.22, 2.3.1.26
   stearoyl-CoA + diglyceride (1-18:0, 2-16:1) -> CoA + triglyceride (1-18:0, 2-16:1, 3-18:0)  (endoplasmic reticulum membrane)
   Genes: Hanpo2_74573 or Hanpo2_74573 or Hanpo2_16612
   Note: Included by getModelFromHomology

55. diacylglycerol acyltransferase (1-18:0, 2-18:1, 3-18:0), ER membrane, EC 2.3.1.20, 2.3.1.22, 2.3.1.26
   stearoyl-CoA + diglyceride (1-18:0, 2-18:1) -> CoA + triglyceride (1-18:0, 2-18:1, 3-18:0)  (endoplasmic reticulum membrane)
   Genes: Hanpo2_74573 or Hanpo2_74573 or Hanpo2_16612
   Note: Included by getModelFromHomology

56. diacylglycerol acyltransferase (1-18:1, 2-16:1, 3-18:0), ER membrane, EC 2.3.1.20, 2.3.1.22, 2.3.1.26
   stearoyl-CoA + diglyceride (1-18:1, 2-16:1) -> CoA + triglyceride (1-18:1, 2-16:1, 3-18:0)  (endoplasmic reticulum membrane)
   Genes: Hanpo2_74573 or Hanpo2_74573 or Hanpo2_16612
   Note: Included by getModelFromHomology

57. diacylglycerol acyltransferase (1-18:1, 2-18:1, 3-18:0), ER membrane, EC 2.3.1.20, 2.3.1.22, 2.3.1.26
   stearoyl-CoA + diglyceride (1-18:1, 2-18:1) -> CoA + triglyceride (1-18:1, 2-18:1, 3-18:0)  (endoplasmic reticulum membrane)
   Genes: Hanpo2_74573 or Hanpo2_74573 or Hanpo2_16612
   Note: Included by getModelFromHomology

58. diacylglycerol acyltransferase (1-16:0, 2-16:1, 3-18:1), ER membrane, EC 2.3.1.20, 2.3.1.22, 2.3.1.26
   oleoyl-CoA + diglyceride (1-16:0, 2-16:1) -> CoA + triglyceride (1-16:0, 2-16:1, 3-18:1)  (endoplasmic reticulum membrane)
   Genes: Hanpo2_74573 or Hanpo2_74573 or Hanpo2_16612
   Note: Included by getModelFromHomology

59. diacylglycerol acyltransferase (1-16:0, 2-18:1, 3-18:1), ER membrane, EC 2.3.1.20, 2.3.1.22, 2.3.1.26
   oleoyl-CoA + diglyceride (1-16:0, 2-18:1) -> CoA + triglyceride (1-16:0, 2-18:1, 3-18:1)  (endoplasmic reticulum membrane)
   Genes: Hanpo2_74573 or Hanpo2_74573 or Hanpo2_16612
   Note: Included by getModelFromHomology

60. diacylglycerol acyltransferase (1-16:1, 2-16:1, 3-18:1), ER membrane, EC 2.3.1.20, 2.3.1.22, 2.3.1.26
   oleoyl-CoA + diglyceride (1-16:1, 2-16:1) -> CoA + triglyceride (1-16:1, 2-16:1, 3-18:1)  (endoplasmic reticulum membrane)
   Genes: Hanpo2_74573 or Hanpo2_74573 or Hanpo2_16612
   Note: Included by getModelFromHomology

61. diacylglycerol acyltransferase (1-16:1, 2-18:1, 3-18:1), ER membrane, EC 2.3.1.20, 2.3.1.22, 2.3.1.26
   oleoyl-CoA + diglyceride (1-16:1, 2-18:1) -> CoA + triglyceride (1-16:1, 2-18:1, 3-18:1)  (endoplasmic reticulum membrane)
   Genes: Hanpo2_74573 or Hanpo2_74573 or Hanpo2_16612
   Note: Included by getModelFromHomology

62. diacylglycerol acyltransferase (1-18:0, 2-16:1, 3-18:1), ER membrane, EC 2.3.1.20, 2.3.1.22, 2.3.1.26
   oleoyl-CoA + diglyceride (1-18:0, 2-16:1) -> CoA + triglyceride (1-18:0, 2-16:1, 3-18:1)  (endoplasmic reticulum membrane)
   Genes: Hanpo2_74573 or Hanpo2_74573 or Hanpo2_16612
   Note: Included by getModelFromHomology

63. diacylglycerol acyltransferase (1-18:0, 2-18:1, 3-18:1), ER membrane, EC 2.3.1.20, 2.3.1.22, 2.3.1.26
   oleoyl-CoA + diglyceride (1-18:0, 2-18:1) -> CoA + triglyceride (1-18:0, 2-18:1, 3-18:1)  (endoplasmic reticulum membrane)
   Genes: Hanpo2_74573 or Hanpo2_74573 or Hanpo2_16612
   Note: Included by getModelFromHomology

64. diacylglycerol acyltransferase (1-18:1, 2-16:1, 3-18:1), ER membrane, EC 2.3.1.20, 2.3.1.22, 2.3.1.26
   oleoyl-CoA + diglyceride (1-18:1, 2-16:1) -> CoA + triglyceride (1-18:1, 2-16:1, 3-18:1)  (endoplasmic reticulum membrane)
   Genes: Hanpo2_74573 or Hanpo2_74573 or Hanpo2_16612
   Note: Included by getModelFromHomology

65. diacylglycerol acyltransferase (1-18:1, 2-18:1, 3-18:1), ER membrane, EC 2.3.1.20, 2.3.1.22, 2.3.1.26
   oleoyl-CoA + diglyceride (1-18:1, 2-18:1) -> CoA + triglyceride (1-18:1, 2-18:1, 3-18:1)  (endoplasmic reticulum membrane)
   Genes: Hanpo2_74573 or Hanpo2_74573 or Hanpo2_16612
   Note: Included by getModelFromHomology

66. ergosteryl ester hydrolase (16:1), lipid particle, EC 3.1.1.13
   ergosteryl palmitoleate + H2O -> ergosterol + H+ + palmitoleate  (lipid particle)
   Genes: Hanpo2_15895 or Hanpo2_16512 or Hanpo2_47173
   Note: Included by getModelFromHomology

67. ergosteryl ester hydrolase (18:1), lipid particle, EC 3.1.1.13
   H2O + ergosteryl oleate -> ergosterol + H+ + oleate  (lipid particle)
   Genes: Hanpo2_15895 or Hanpo2_16512 or Hanpo2_47173
   Note: Included by getModelFromHomology

68. TAG lipase (1-16:0, 2-16:1, 3-16:0), lipid particle, EC 3.1.1.-, 3.1.1.3
   triglyceride (1-16:0, 2-16:1, 3-16:0) + H2O -> H+ + palmitate + diglyceride (1-16:0, 2-16:1)  (lipid particle)
   Genes: Hanpo2_16477 or Hanpo2_99867 or Hanpo2_16477 or Hanpo2_16495
   Note: Included by getModelFromHomology

69. TAG lipase (1-16:0, 2-16:1, 3-16:1), lipid particle, EC 3.1.1.-, 3.1.1.3
   triglyceride (1-16:0, 2-16:1, 3-16:1) + H2O -> H+ + palmitoleate + diglyceride (1-16:0, 2-16:1)  (lipid particle)
   Genes: Hanpo2_16477 or Hanpo2_99867 or Hanpo2_16477
   Note: Included by getModelFromHomology

70. TAG lipase (1-16:0, 2-16:1, 3-18:0), lipid particle, EC 3.1.1.-, 3.1.1.3
   triglyceride (1-16:0, 2-16:1, 3-18:0) + H2O -> H+ + stearate + diglyceride (1-16:0, 2-16:1)  (lipid particle)
   Genes: Hanpo2_16477 or Hanpo2_99867 or Hanpo2_16477
   Note: Included by getModelFromHomology

71. TAG lipase (1-16:0, 2-16:1, 3-18:1), lipid particle, EC 3.1.1.-, 3.1.1.3
   triglyceride (1-16:0, 2-16:1, 3-18:1) + H2O -> H+ + oleate + diglyceride (1-16:0, 2-16:1)  (lipid particle)
   Genes: Hanpo2_16477 or Hanpo2_99867 or Hanpo2_16477
   Note: Included by getModelFromHomology

72. TAG lipase (1-16:1, 2-16:1, 3-16:0), lipid particle, EC 3.1.1.-, 3.1.1.3
   triglyceride (1-16:1, 2-16:1, 3-16:0) + H2O -> H+ + palmitate + diglyceride (1-16:1, 2-16:1)  (lipid particle)
   Genes: Hanpo2_16477 or Hanpo2_99867 or Hanpo2_16477
   Note: Included by getModelFromHomology

73. TAG lipase (1-16:1, 2-16:1, 3-16:1), lipid particle, EC 3.1.1.-, 3.1.1.3
   triglyceride (1-16:1, 2-16:1, 3-16:1) + H2O -> H+ + palmitoleate + diglyceride (1-16:1, 2-16:1)  (lipid particle)
   Genes: Hanpo2_16477 or Hanpo2_99867 or Hanpo2_16477
   Note: Included by getModelFromHomology

74. TAG lipase (1-16:1, 2-16:1, 3-18:0), lipid particle, EC 3.1.1.-, 3.1.1.3
   triglyceride (1-16:1, 2-16:1, 3-18:0) + H2O -> H+ + stearate + diglyceride (1-16:1, 2-16:1)  (lipid particle)
   Genes: Hanpo2_16477 or Hanpo2_99867 or Hanpo2_16477
   Note: Included by getModelFromHomology

75. TAG lipase (1-16:1, 2-16:1, 3-18:1), lipid particle, EC 3.1.1.-, 3.1.1.3
   triglyceride (1-16:1, 2-16:1, 3-18:1) + H2O -> H+ + oleate + diglyceride (1-16:1, 2-16:1)  (lipid particle)
   Genes: Hanpo2_16477 or Hanpo2_99867 or Hanpo2_16477
   Note: Included by getModelFromHomology

76. TAG lipase (1-18:0, 2-16:1, 3-16:0), lipid particle, EC 3.1.1.-, 3.1.1.3
   triglyceride (1-18:0, 2-16:1, 3-16:0) + H2O -> H+ + palmitate + diglyceride (1-18:0, 2-16:1)  (lipid particle)
   Genes: Hanpo2_16477 or Hanpo2_99867 or Hanpo2_16477
   Note: Included by getModelFromHomology

77. TAG lipase (1-18:0, 2-16:1, 3-16:1), lipid particle, EC 3.1.1.-, 3.1.1.3
   triglyceride (1-18:0, 2-16:1, 3-16:1) + H2O -> H+ + palmitoleate + diglyceride (1-18:0, 2-16:1)  (lipid particle)
   Genes: Hanpo2_16477 or Hanpo2_99867 or Hanpo2_16477
   Note: Included by getModelFromHomology

78. TAG lipase (1-18:0, 2-16:1, 3-18:0), lipid particle, EC 3.1.1.-, 3.1.1.3
   triglyceride (1-18:0, 2-16:1, 3-18:0) + H2O -> H+ + stearate + diglyceride (1-18:0, 2-16:1)  (lipid particle)
   Genes: Hanpo2_16477 or Hanpo2_99867 or Hanpo2_16477
   Note: Included by getModelFromHomology

79. TAG lipase (1-18:0, 2-16:1, 3-18:1), lipid particle, EC 3.1.1.-, 3.1.1.3
   triglyceride (1-18:0, 2-16:1, 3-18:1) + H2O -> H+ + oleate + diglyceride (1-18:0, 2-16:1)  (lipid particle)
   Genes: Hanpo2_16477 or Hanpo2_99867 or Hanpo2_16477
   Note: Included by getModelFromHomology

80. TAG lipase (1-18:1, 2-16:1, 3-16:0), lipid particle, EC 3.1.1.-, 3.1.1.3
   triglyceride (1-18:1, 2-16:1, 3-16:0) + H2O -> H+ + palmitate + diglyceride (1-18:1, 2-16:1)  (lipid particle)
   Genes: Hanpo2_16477 or Hanpo2_99867 or Hanpo2_16477
   Note: Included by getModelFromHomology

81. TAG lipase (1-18:1, 2-16:1, 3-16:1), lipid particle, EC 3.1.1.-, 3.1.1.3
   triglyceride (1-18:1, 2-16:1, 3-16:1) + H2O -> H+ + palmitoleate + diglyceride (1-18:1, 2-16:1)  (lipid particle)
   Genes: Hanpo2_16477 or Hanpo2_99867 or Hanpo2_16477
   Note: Included by getModelFromHomology

82. TAG lipase (1-18:1, 2-16:1, 3-18:0), lipid particle, EC 3.1.1.-, 3.1.1.3
   triglyceride (1-18:1, 2-16:1, 3-18:0) + H2O -> H+ + stearate + diglyceride (1-18:1, 2-16:1)  (lipid particle)
   Genes: Hanpo2_16477 or Hanpo2_99867 or Hanpo2_16477
   Note: Included by getModelFromHomology

83. TAG lipase (1-18:1, 2-16:1, 3-18:1), lipid particle, EC 3.1.1.-, 3.1.1.3
   triglyceride (1-18:1, 2-16:1, 3-18:1) + H2O -> H+ + oleate + diglyceride (1-18:1, 2-16:1)  (lipid particle)
   Genes: Hanpo2_16477 or Hanpo2_99867 or Hanpo2_16477
   Note: Included by getModelFromHomology

84. TAG lipase (1-16:0, 2-18:1, 3-16:0), lipid particle, EC 3.1.1.-, 3.1.1.3
   triglyceride (1-16:0, 2-18:1, 3-16:0) + H2O -> H+ + palmitate + diglyceride (1-16:0, 2-18:1)  (lipid particle)
   Genes: Hanpo2_16477 or Hanpo2_99867 or Hanpo2_16477
   Note: Included by getModelFromHomology

85. TAG lipase (1-16:0, 2-18:1, 3-16:1), lipid particle, EC 3.1.1.-, 3.1.1.3
   triglyceride (1-16:0, 2-18:1, 3-16:1) + H2O -> H+ + palmitoleate + diglyceride (1-16:0, 2-18:1)  (lipid particle)
   Genes: Hanpo2_16477 or Hanpo2_99867 or Hanpo2_16477
   Note: Included by getModelFromHomology

86. TAG lipase (1-16:0, 2-18:1, 3-18:0), lipid particle, EC 3.1.1.-, 3.1.1.3
   triglyceride (1-16:0, 2-18:1, 3-18:0) + H2O -> H+ + stearate + diglyceride (1-16:0, 2-18:1)  (lipid particle)
   Genes: Hanpo2_16477 or Hanpo2_99867 or Hanpo2_16477
   Note: Included by getModelFromHomology

87. TAG lipase (1-16:0, 2-18:1, 3-18:1), lipid particle, EC 3.1.1.-, 3.1.1.3
   triglyceride (1-16:0, 2-18:1, 3-18:1) + H2O -> H+ + oleate + diglyceride (1-16:0, 2-18:1)  (lipid particle)
   Genes: Hanpo2_16477 or Hanpo2_99867 or Hanpo2_16477
   Note: Included by getModelFromHomology

88. TAG lipase (1-16:1, 2-18:1, 3-16:0), lipid particle, EC 3.1.1.-, 3.1.1.3
   triglyceride (1-16:1, 2-18:1, 3-16:0) + H2O -> H+ + palmitate + diglyceride (1-16:1, 2-18:1)  (lipid particle)
   Genes: Hanpo2_16477 or Hanpo2_99867 or Hanpo2_16477
   Note: Included by getModelFromHomology

89. TAG lipase (1-16:1, 2-18:1, 3-16:1), lipid particle, EC 3.1.1.-, 3.1.1.3
   triglyceride (1-16:1, 2-18:1, 3-16:1) + H2O -> H+ + palmitoleate + diglyceride (1-16:1, 2-18:1)  (lipid particle)
   Genes: Hanpo2_16477 or Hanpo2_99867 or Hanpo2_16477
   Note: Included by getModelFromHomology

90. TAG lipase (1-16:1, 2-18:1, 3-18:0), lipid particle, EC 3.1.1.-, 3.1.1.3
   triglyceride (1-16:1, 2-18:1, 3-18:0) + H2O -> H+ + stearate + diglyceride (1-16:1, 2-18:1)  (lipid particle)
   Genes: Hanpo2_16477 or Hanpo2_99867 or Hanpo2_16477
   Note: Included by getModelFromHomology

91. TAG lipase (1-16:1, 2-18:1, 3-18:1), lipid particle, EC 3.1.1.-, 3.1.1.3
   triglyceride (1-16:1, 2-18:1, 3-18:1) + H2O -> H+ + oleate + diglyceride (1-16:1, 2-18:1)  (lipid particle)
   Genes: Hanpo2_16477 or Hanpo2_99867 or Hanpo2_16477
   Note: Included by getModelFromHomology

92. TAG lipase (1-18:0, 2-18:1, 3-16:0), lipid particle, EC 3.1.1.-, 3.1.1.3
   triglyceride (1-18:0, 2-18:1, 3-16:0) + H2O -> H+ + palmitate + diglyceride (1-18:0, 2-18:1)  (lipid particle)
   Genes: Hanpo2_16477 or Hanpo2_99867 or Hanpo2_16477
   Note: Included by getModelFromHomology

93. TAG lipase (1-18:0, 2-18:1, 3-16:1), lipid particle, EC 3.1.1.-, 3.1.1.3
   triglyceride (1-18:0, 2-18:1, 3-16:1) + H2O -> H+ + palmitoleate + diglyceride (1-18:0, 2-18:1)  (lipid particle)
   Genes: Hanpo2_16477 or Hanpo2_99867 or Hanpo2_16477
   Note: Included by getModelFromHomology

94. TAG lipase (1-18:0, 2-18:1, 3-18:0), lipid particle, EC 3.1.1.-, 3.1.1.3
   triglyceride (1-18:0, 2-18:1, 3-18:0) + H2O -> H+ + stearate + diglyceride (1-18:0, 2-18:1)  (lipid particle)
   Genes: Hanpo2_16477 or Hanpo2_99867 or Hanpo2_16477
   Note: Included by getModelFromHomology

95. TAG lipase (1-18:0, 2-18:1, 3-18:1), lipid particle, EC 3.1.1.-, 3.1.1.3
   triglyceride (1-18:0, 2-18:1, 3-18:1) + H2O -> H+ + oleate + diglyceride (1-18:0, 2-18:1)  (lipid particle)
   Genes: Hanpo2_16477 or Hanpo2_99867 or Hanpo2_16477
   Note: Included by getModelFromHomology

96. TAG lipase (1-18:1, 2-18:1, 3-16:0), lipid particle, EC 3.1.1.-, 3.1.1.3
   triglyceride (1-18:1, 2-18:1, 3-16:0) + H2O -> H+ + palmitate + diglyceride (1-18:1, 2-18:1)  (lipid particle)
   Genes: Hanpo2_16477 or Hanpo2_99867 or Hanpo2_16477
   Note: Included by getModelFromHomology

97. TAG lipase (1-18:1, 2-18:1, 3-16:1), lipid particle, EC 3.1.1.-, 3.1.1.3
   triglyceride (1-18:1, 2-18:1, 3-16:1) + H2O -> H+ + palmitoleate + diglyceride (1-18:1, 2-18:1)  (lipid particle)
   Genes: Hanpo2_16477 or Hanpo2_99867 or Hanpo2_16477
   Note: Included by getModelFromHomology

98. TAG lipase (1-18:1, 2-18:1, 3-18:0), lipid particle, EC 3.1.1.-, 3.1.1.3
   triglyceride (1-18:1, 2-18:1, 3-18:0) + H2O -> H+ + stearate + diglyceride (1-18:1, 2-18:1)  (lipid particle)
   Genes: Hanpo2_16477 or Hanpo2_99867 or Hanpo2_16477
   Note: Included by getModelFromHomology

99. TAG lipase (1-18:1, 2-18:1, 3-18:1), lipid particle, EC 3.1.1.-, 3.1.1.3
   triglyceride (1-18:1, 2-18:1, 3-18:1) + H2O -> H+ + oleate + diglyceride (1-18:1, 2-18:1)  (lipid particle)
   Genes: Hanpo2_16477 or Hanpo2_99867 or Hanpo2_16477
   Note: Included by getModelFromHomology

100. PC phospholipase A2 (1-16:0, 2-16:1), lipid particle, EC 3.1.1.3
   H2O + phosphatidylcholine (1-16:0, 2-16:1) -> H+ + palmitoleate + 1-acylglycerophosphocholine (16:0)  (lipid particle)
   Genes: Hanpo2_16477
   Note: Included by getModelFromHomology

101. PC phospholipase A2 (1-16:1, 2-16:1), lipid particle, EC 3.1.1.3
   H2O + phosphatidylcholine (1-16:1, 2-16:1) -> H+ + palmitoleate + 1-acylglycerophosphocholine (16:1)  (lipid particle)
   Genes: Hanpo2_16477
   Note: Included by getModelFromHomology

102. PC phospholipase A2 (1-18:0, 2-16:1), lipid particle, EC 3.1.1.3
   H2O + phosphatidylcholine (1-18:0, 2-16:1) -> H+ + palmitoleate + 1-acylglycerophosphocholine (18:0)  (lipid particle)
   Genes: Hanpo2_16477
   Note: Included by getModelFromHomology

103. PC phospholipase A2 (1-18:1, 2-16:1), lipid particle, EC 3.1.1.3
   H2O + phosphatidylcholine (1-18:1, 2-16:1) -> H+ + palmitoleate + 1-acylglycerophosphocholine (18:1)  (lipid particle)
   Genes: Hanpo2_16477
   Note: Included by getModelFromHomology

104. PC phospholipase A2 (1-16:0, 2-18:1), lipid particle, EC 3.1.1.3
   H2O + phosphatidylcholine (1-16:0, 2-18:1) -> H+ + oleate + 1-acylglycerophosphocholine (16:0)  (lipid particle)
   Genes: Hanpo2_16477
   Note: Included by getModelFromHomology

105. PC phospholipase A2 (1-16:1, 2-18:1), lipid particle, EC 3.1.1.3
   H2O + phosphatidylcholine (1-16:1, 2-18:1) -> H+ + oleate + 1-acylglycerophosphocholine (16:1)  (lipid particle)
   Genes: Hanpo2_16477
   Note: Included by getModelFromHomology

106. PC phospholipase A2 (1-18:0, 2-18:1), lipid particle, EC 3.1.1.3
   H2O + phosphatidylcholine (1-18:0, 2-18:1) -> H+ + oleate + 1-acylglycerophosphocholine (18:0)  (lipid particle)
   Genes: Hanpo2_16477
   Note: Included by getModelFromHomology

107. PC phospholipase A2 (1-18:1, 2-18:1), lipid particle, EC 3.1.1.3
   H2O + phosphatidylcholine (1-18:1, 2-18:1) -> H+ + oleate + 1-acylglycerophosphocholine (18:1)  (lipid particle)
   Genes: Hanpo2_16477
   Note: Included by getModelFromHomology

108. PE phospholipase A2 (1-16:0, 2-16:1), lipid particle, EC 3.1.1.3
   H2O + phosphatidylethanolamine (1-16:0, 2-16:1) -> H+ + palmitoleate + 1-acylglycerophosphoethanolamine (16:0)  (lipid particle)
   Genes: Hanpo2_16477
   Note: Included by getModelFromHomology

109. PE phospholipase A2 (1-16:1, 2-16:1), lipid particle, EC 3.1.1.3
   H2O + phosphatidylethanolamine (1-16:1, 2-16:1) -> H+ + palmitoleate + 1-acylglycerophosphoethanolamine (16:1)  (lipid particle)
   Genes: Hanpo2_16477
   Note: Included by getModelFromHomology

110. PE phospholipase A2 (1-18:0, 2-16:1), lipid particle, EC 3.1.1.3
   H2O + phosphatidylethanolamine (1-18:0, 2-16:1) -> H+ + palmitoleate + 1-acylglycerophosphoethanolamine (18:0)  (lipid particle)
   Genes: Hanpo2_16477
   Note: Included by getModelFromHomology

111. PE phospholipase A2 (1-18:1, 2-16:1), lipid particle, EC 3.1.1.3
   H2O + phosphatidylethanolamine (1-18:1, 2-16:1) -> H+ + palmitoleate + 1-acylglycerophosphoethanolamine (18:1)  (lipid particle)
   Genes: Hanpo2_16477
   Note: Included by getModelFromHomology

112. PE phospholipase A2 (1-16:0, 2-18:1), lipid particle, EC 3.1.1.3
   H2O + phosphatidylethanolamine (1-16:0, 2-18:1) -> H+ + oleate + 1-acylglycerophosphoethanolamine (16:0)  (lipid particle)
   Genes: Hanpo2_16477
   Note: Included by getModelFromHomology

113. PE phospholipase A2 (1-16:1, 2-18:1), lipid particle, EC 3.1.1.3
   H2O + phosphatidylethanolamine (1-16:1, 2-18:1) -> H+ + oleate + 1-acylglycerophosphoethanolamine (16:1)  (lipid particle)
   Genes: Hanpo2_16477
   Note: Included by getModelFromHomology

114. PE phospholipase A2 (1-18:0, 2-18:1), lipid particle, EC 3.1.1.3
   H2O + phosphatidylethanolamine (1-18:0, 2-18:1) -> H+ + oleate + 1-acylglycerophosphoethanolamine (18:0)  (lipid particle)
   Genes: Hanpo2_16477
   Note: Included by getModelFromHomology

115. PE phospholipase A2 (1-18:1, 2-18:1), lipid particle, EC 3.1.1.3
   H2O + phosphatidylethanolamine (1-18:1, 2-18:1) -> H+ + oleate + 1-acylglycerophosphoethanolamine (18:1)  (lipid particle)
   Genes: Hanpo2_16477
   Note: Included by getModelFromHomology

Genes: Hanpo2_74573, Hanpo2_24996, Hanpo2_98776, Hanpo2_95311, Hanpo2_94362, Hanpo2_15427, Hanpo2_76299, Hanpo2_76469, Hanpo2_11793, Hanpo2_16153, Hanpo2_16318, Hanpo2_16447, Hanpo2_16559, Hanpo2_98634, Hanpo2_17351, Hanpo2_17472, Hanpo2_15775, Hanpo2_16477, Hanpo2_16612, Hanpo2_15895, Hanpo2_16512, Hanpo2_47173, Hanpo2_99867, Hanpo2_16495

Subsystem: Steroid biosynthesis